# Chromatin organisation > nucleosome remodeling > ISWI chromatin remodeling complexes

Organism: Secale cereale
Source: MapMan bin assignment (PLAZA 5.0)

Chromatin organisation > nucleosome remodeling > ISWI chromatin remodeling complexes > shared ATPase component (CHR11/CHR17) (2):
GWHGASIY001171, GWHGASIY031927

Chromatin organisation > nucleosome remodeling > ISWI chromatin remodeling complexes > ISWI-CDM complex (4):
- GWHGASIY006752
- GWHGASIY027559
- GWHGASIY025338
- GWHGASIY019455

Chromatin organisation > nucleosome remodeling > ISWI chromatin remodeling complexes > ISWI-CRA complex (8):
GWHGASIY015507, GWHGASIY043260, GWHGASIY012417, GWHGASIY015508, GWHGASIY004883, GWHGASIY026229, GWHGASIY020052, GWHGASIY027030

Chromatin organisation > nucleosome remodeling > ISWI chromatin remodeling complexes > ISWI-CDD complex (9):
GWHGASIY020771, GWHGASIY013259, GWHGASIY008106, GWHGASIY029161, GWHGASIY002122, GWHGASIY029554, GWHGASIY029159, GWHGASIY013808, GWHGASIY008981

Identifier: 12.4.2
Parent bin: Chromatin organisation > nucleosome remodeling
Child terms with annotated genes: Chromatin organisation > nucleosome remodeling > ISWI chromatin remodeling complexes > shared ATPase component (CHR11/CHR17) (2); Chromatin organisation > nucleosome remodeling > ISWI chromatin remodeling complexes > ISWI-CDM complex (4); Chromatin organisation > nucleosome remodeling > ISWI chromatin remodeling complexes > ISWI-CRA complex (8); Chromatin organisation > nucleosome remodeling > ISWI chromatin remodeling complexes > ISWI-CDD complex (9)
